γ-glutamyl cycle

Organism: Homo sapiens
Source: HumanCyc 17.1
This pathway was predicted computationally in this organism.

Steps:
1. a 5-L-glutamyl-L-amino acid => an L-2-amino-acid + 5-oxoproline (EC 2.3.2.4)
   enzyme: Gamma-glutamylcyclotransferase, encoded by GGCT
   follows step 5
2. 2 H2O + 5-oxoproline + ATP => ADP + H+ + L-glutamate + phosphate (EC 3.5.2.9)
   enzyme: 5-oxoprolinase, encoded by OPLAH
   enzyme: 5-oxoprolinase (ATP-hydrolysing), gene not recorded
3. L-cysteine + L-glutamate + ATP => ADP + L-γ-glutamylcysteine + H+ + phosphate (EC 6.3.2.2)
   enzyme: glutamate--cysteine ligase, encoded by GCLC + GCLM; inhibited by cystamine, buthionine sulfoximine, glutathione; evidence: experimental, PMID 9675072. Note: Glutamate--cysteine ligase (also known as γ-glutamylcysteine synthetase or γ-GCS) catalyzes the ATP-dependent ligation of γ-glutamate and cysteine to form γ-glutamyl--cysteine. Even though the γ-glutamyl cycle is a cyclical pathway, this reaction can be considered the first step in glutathione biosynthesis, and it it is the rate-limiting step. The human enzyme is a heterodimer composed of a catalytic (heavy) and a regulatory (light) subunits. Both subunits have been cloned [PMID 7826375, 1350904] and expressed in E. coli [PMID 9675072]. The specific activity of the isolated enzyme was >1500 units/mg, comparable to the best preparations from rat kidney. Recombinant human γ-GCS, like native rat γ-GCS, is feedback inhibited by glutathione and is potently inhibited by buthionine sulfoximine and cystamine [PMID 9675072].
   follows step 6
4. glycine + L-γ-glutamylcysteine + ATP => ADP + H+ + phosphate + glutathione (EC 6.3.2.3)
   enzyme: glutathione synthetase, encoded by GSS; evidence: experimental, PMID 7646467. Note: The gene encoding the human glutathione synthetase has been sequenced, and expressed in E. coli. Hybridization experiments suggest that there is only one copy for this gene in the human genome. The enzyme has specific activity of 1.73 μM/min per mg of protein [PMID 7646467].
   follows step 6
5. glutathione + a standard α amino acid => cysteinylglycine + a 5-L-glutamyl-L-amino acid (EC 2.3.2.2)
   enzyme: gamma glutamyltranspeptidase, gene not recorded
   enzyme: γ-glutamyltranspeptidase 1, encoded by GGT1; located in membrane
   enzyme: γ-glutamyltransferase, gene not recorded (protein γ-glutamyltransferase 5); evidence: experimental, PMID 1676842. Note: This gamma-glutamyltransferase cleaves the γ-glutamyl moiety from the glutathione attached to Leukotriene C4 creating leukotriene D4 [PMID 1676842]. This enzyme is related to (39.5% amino acid similarity), but distinct from, gamma-glutamyl transpeptidase, which catalyzes the same reaction in a minor fraction of cells [PMID 6122208]. The enzyme consists of a heavy and a light chain which are created by the proteolytic cleavage of a single precursor polypeptide. The substrate leukotriene C4 is secreted from cells following biosynthesis and activates the CysLT2 Receptor or is metabolized by this γ-glutamyltransferase which is attached to the outside of the plasma membrane by a glycosyl-phosphatidyl inositol linkage [PMID 2753893].
   enzyme: gamma-glutamyltransferase (fragment), gene not recorded
   enzyme: Gamma-glutamyltransferase 6 light chain, encoded by GGT6
   enzyme: γ-glutamyltransferase 5 precursor, gene not recorded; located in membrane. Note: This gamma-glutamyltransferase cleaves the γ-glutamyl moiety from the glutathione attached to Leukotriene C4 creating leukotriene D4 [PMID 1676842]. This enzyme is related to (39.5% amino acid similarity), but distinct from, gamma-glutamyl transpeptidase, which catalyzes the same reaction in a minor fraction of cells [PMID 6122208]. The enzyme consists of a heavy and a light chain which are created by the proteolytic cleavage of a single precursor polypeptide. The substrate leukotriene C4 is secreted from cells following biosynthesis and activates the CysLT2 Receptor or is metabolized by this γ-glutamyltransferase which is attached to the outside of the plasma membrane by a glycosyl-phosphatidyl inositol linkage [PMID 2753893].
   enzyme: gamma-glutamyltranspeptidase 2 (fragment), encoded by GGT2P
   enzyme: Gamma-glutamyltransferase 7 light chain, encoded by GGT7
   enzyme: γ-glutamyl transpeptidase, gene not recorded (protein γ-glutamyltransferase 1); inhibited by glutathione disulfide, glutathione; evidence: experimental, PMID 4442, 2907498. Note: The enzyme γ-glutamyl transpeptidase (GGT) plays a major role in glutathione metabolism, by catalyzing the transfer of the γ-glutamyl group from γ-glutamyl compounds such as glutathione to amino acids, peptide acceptors, or even water [PMID 6118826]. The GGT1 gene encodes a single polypeptide of 61.382 KDa, which is the precursor peptide for the human GGT. This peptide undergoes an autocatalytic cleavage to produce two smaller peptides, of sizes 42 KDa and 19KDa, which form the subunits of this heterodimeric enzyme [PMID 12207027]. These two peptides are heavily glycosylated, forming peptides with apparent molecular weights of 50-62 KDa and 22-30 KDa, respectively [PMID 2904146]. GGT is present in the plasma membrane on the surface of the epithelial cells involved in secretory or absorbtive functions. Highest GGT activity was measured in kidney, pancreas and intestine [PMID 2904146].
6. cysteinylglycine + H2O => glycine + L-cysteine (EC 3.4.13.18)
   enzyme: Cytosolic non-specific dipeptidase, encoded by CNDP2
   enzyme: Dipeptidyl peptidase 8, encoded by DPP8; located in cytoplasm
   enzyme: Aminopeptidase N, encoded by ANPEP; located in plasma membrane

Genes (13): GGCT, OPLAH, GCLC, GCLM, GSS, GGT1, GGT6, GGT2P, GGT7, CNDP2, DPP8, ANPEP, GGT5

Identifier: PWY-4041
Synonyms: glutathione metabolism
Pathway class: Reductant Biosynthesis
Evidence: computational
